Organism: Burkholderia vietnamiensis G4. Proteins placed by automatic annotation (unreviewed entries).

Sub-pathway: L-homocysteine from O-succinyl-L-homoserine
Step 1 of 1. Genes: metZ (Bcep1808_4470, A4JMD2)
  O-succinyl-L-homoserine + hydrogen sulfide = L-homocysteine + succinate [RHEA:27826]

Sub-pathway: L-homoserine from L-aspartate
Step 1 of 3: aspartate kinase (EC 2.7.2.4). Genes: Bcep1808_1976 (A4JFC6)
  L-aspartate + ATP = 4-phospho-L-aspartate + ADP [RHEA:23776]
Step 2 of 3: aspartate-semialdehyde dehydrogenase (EC 1.2.1.11). Genes: asd (Bcep1808_4458, A4JMC0)
  L-aspartate 4-semialdehyde + phosphate + NADP(+) = 4-phospho-L-aspartate + NADPH + H(+) [RHEA:24284]

Sub-pathway: L-methionine from L-homocysteine (MetH route)
Step 1 of 1: methionine synthase (EC 2.1.1.13). Genes: Bcep1808_3012 (A4JIA0)
  (6S)-5-methyl-5,6,7,8-tetrahydrofolate + L-homocysteine = (6S)-5,6,7,8-tetrahydrofolate + L-methionine [RHEA:11172]

Not placed at a step:
Other members. Genes: Bcep1808_1781 (A4JET2)

Pathway: L-methionine biosynthesis via de novo pathway (amino-acid biosynthesis) in Burkholderia vietnamiensis G4.
